Organism: Pseudomonas indica. Proteins placed by automatic annotation (unreviewed entries).

Sub-pathway: XMP from xanthine
Step 1 of 1: xanthine phosphoribosyltransferase (EC 2.4.2.22). Genes: xpt (SAMN05216186_101401, A0A1G8TMZ9)
  XMP + diphosphate = xanthine + 5-phospho-alpha-D-ribose 1-diphosphate [RHEA:10800]

Pathway: XMP biosynthesis via salvage pathway (purine metabolism) in Pseudomonas indica.
